FMN biosynthesis in Acinetobacter puyangensis

Class: Cofactor biosynthesis. Proteins placed by automatic annotation (unreviewed entries).

Sub-pathway: FMN from riboflavin (ATP route)
Step 1 of 1: riboflavin kinase (EC 2.7.1.26); FAD synthase (EC 2.7.7.2). Genes: SAMN05421731_11333 (A0A240ECV9)
  riboflavin + ATP = FMN + ADP + H(+) [RHEA:14357]
  FMN + ATP + H(+) = FAD + diphosphate [RHEA:17237]
